A KEGG organism pathway
Organism: Sinorhizobium chiapasense (Prokaryotes > Bacteria > Alphaproteobacteria > Sinorhizobium)
Derived from the reference map by orthology, which does not show that the pathway is active here.

[Genes]
* RB548_15400: Ku protein [K10979]
* RB548_26475: Ku protein [K10979]
* ligD (RB548_15405): (GenBank) DNA ligase D [K01971; EC 6.5.1.1]

Name of this pathway: Non-homologous end-joining - Sinorhizobium chiapasense
KEGG pathway schp03450
Class: Genetic Information Processing > Replication and repair
